EMBL GEMs Rhodococcus kunmingensis DSM 45001: Cell Envelope Biosynthesis
Organism: Rhodococcus kunmingensis DSM 45001
120 reactions and 56 genes.
The model file names no subsystems; reactions are grouped by the subsystem or pathway that their identifiers have in BiGG, VMH, KEGG or MetaCyc, so a group may be only a fragment of its pathway.

reaction | equation | compartment | EC | gene rule | PMID
3OAR40: 3-oxoacyl-[acyl-carrier-protein] reductase (n-C4:0) | Acetoacetyl-ACP + H+ + NADPH ⇌ (3R)-3-Hydroxyacyl-[acyl-carrier protein] + NADP+ | cytosol | 1.1.1.100 | WP_068268959.1 or WP_068269315.1 or WP_068271250.1 or WP_068273756.1 or WP_068278810.1 or WP_084435840.1 | -
3HAD40: 3-hydroxyacyl-[acyl-carrier-protein] dehydratase (n-C4:0) | (3R)-3-Hydroxyacyl-[acyl-carrier protein] → But-2-enoyl-[acyl-carrier protein] + H2O | cytosol | 4.2.1.58 | - | -
EAR40x: Enoyl-[acyl-carrier-protein] reductase (NADH) (n-C4:0) | But-2-enoyl-[acyl-carrier protein] + H+ + NADH → Butyryl-ACP (n-C4:0ACP) + NAD+ | cytosol | 2.3.1.- | WP_068272215.1 or WP_068273943.1 | -
3OAS60: 3-oxoacyl-[acyl-carrier-protein] synthase (n-C6:0) | Butyryl-ACP (n-C4:0ACP) + H+ + Malonyl-[acyl-carrier protein] → 3-Oxohexanoyl-[acyl-carrier protein] + Acyl carrier protein + CO2 | cytosol | 2.3.1.86 | WP_068276196.1 | -
3OAR60: 3-oxoacyl-[acyl-carrier-protein] reductase (n-C6:0) | 3-Oxohexanoyl-[acyl-carrier protein] + H+ + NADPH ⇌ (R)-3-Hydroxyhexanoyl-[acyl-carrier protein] + NADP+ | cytosol | 2.3.1.86 | WP_068268959.1 or WP_068269315.1 or WP_068271250.1 or WP_068273756.1 or WP_068278810.1 or WP_084435840.1 | -
3HAD60: 3-hydroxyacyl-[acyl-carrier-protein] dehydratase (n-C6:0) | (R)-3-Hydroxyhexanoyl-[acyl-carrier protein] → H2O + Trans-Hex-2-enoyl-[acyl-carrier protein] | cytosol | 4.2.1.59 | - | -
EAR60x: Enoyl-[acyl-carrier-protein] reductase (NADH) (n-C6:0) | H+ + NADH + Trans-Hex-2-enoyl-[acyl-carrier protein] → Hexanoyl-ACP (n-C6:0ACP) + NAD+ | cytosol | 2.3.1.- | WP_068272215.1 or WP_068273943.1 | -
3OAS80: 3-oxoacyl-[acyl-carrier-protein] synthase (n-C8:0) | H+ + Hexanoyl-ACP (n-C6:0ACP) + Malonyl-[acyl-carrier protein] → 3-Oxooctanoyl-[acyl-carrier protein] + Acyl carrier protein + CO2 | cytosol | 2.3.1.86 | WP_068276196.1 | -
3OAR80: 3-oxoacyl-[acyl-carrier-protein] reductase (n-C8:0) | 3-Oxooctanoyl-[acyl-carrier protein] + H+ + NADPH ⇌ (R)-3-Hydroxyoctanoyl-[acyl-carrier protein] + NADP+ | cytosol | 2.3.1.86 | WP_068268959.1 or WP_068269315.1 or WP_068271250.1 or WP_068273756.1 or WP_068278810.1 or WP_084435840.1 | -
3HAD80: 3-hydroxyacyl-[acyl-carrier-protein] dehydratase (n-C8:0) | (R)-3-Hydroxyoctanoyl-[acyl-carrier protein] → H2O + Trans-Oct-2-enoyl-[acyl-carrier protein] | cytosol | 4.2.1.59 | - | -
EAR80x: Enoyl-[acyl-carrier-protein] reductase (NADH) (n-C8:0) | H+ + NADH + Trans-Oct-2-enoyl-[acyl-carrier protein] → NAD+ + Octanoyl-ACP (n-C8:0ACP) | cytosol | 2.3.1.- | WP_068272215.1 or WP_068273943.1 | -
3OAS100: 3-oxoacyl-[acyl-carrier-protein] synthase (n-C10:0) | H+ + Malonyl-[acyl-carrier protein] + Octanoyl-ACP (n-C8:0ACP) → 3-Oxodecanoyl-[acyl-carrier protein] + Acyl carrier protein + CO2 | cytosol | 2.3.1.86 | WP_068276196.1 | -
3OAR100: 3-oxoacyl-[acyl-carrier-protein] reductase (n-C10:0) | 3-Oxodecanoyl-[acyl-carrier protein] + H+ + NADPH ⇌ (R)-3-Hydroxydecanoyl-[acyl-carrier protein] + NADP+ | cytosol | 2.3.1.86 | WP_068268959.1 or WP_068269315.1 or WP_068271250.1 or WP_068273756.1 or WP_068278810.1 or WP_084435840.1 | -
3HAD100: 3-hydroxyacyl-[acyl-carrier-protein] dehydratase (n-C10:0) | (R)-3-Hydroxydecanoyl-[acyl-carrier protein] → H2O + Trans-Dec-2-enoyl-[acyl-carrier protein] | cytosol | 4.2.1.59 | - | -
EAR100x: Enoyl-[acyl-carrier-protein] reductase (NADH) (n-C10:0) | H+ + NADH + Trans-Dec-2-enoyl-[acyl-carrier protein] → Decanoyl-ACP (n-C10:0ACP) + NAD+ | cytosol | 2.3.1.- | WP_068272215.1 or WP_068273943.1 | -
3OAS120: 3-oxoacyl-[acyl-carrier-protein] synthase (n-C12:0) | Decanoyl-ACP (n-C10:0ACP) + H+ + Malonyl-[acyl-carrier protein] → 3-Oxododecanoyl-[acyl-carrier protein] + Acyl carrier protein + CO2 | cytosol | 2.3.1.86 | WP_068276196.1 | -
3OAR120: 3-oxoacyl-[acyl-carrier-protein] reductase (n-C12:0) | 3-Oxododecanoyl-[acyl-carrier protein] + H+ + NADPH ⇌ (R)-3-Hydroxydodecanoyl-[acyl-carrier protein] + NADP+ | cytosol | 2.3.1.86 | WP_068268959.1 or WP_068269315.1 or WP_068271250.1 or WP_068273756.1 or WP_068278810.1 or WP_084435840.1 | -
3HAD120: 3-hydroxyacyl-[acyl-carrier-protein] dehydratase (n-C12:0) | (R)-3-Hydroxydodecanoyl-[acyl-carrier protein] → H2O + Trans-Dodec-2-enoyl-[acyl-carrier protein] | cytosol | 4.2.1.59 | - | -
EAR120x: Enoyl-[acyl-carrier-protein] reductase (NADH) (n-C12:0) | H+ + NADH + Trans-Dodec-2-enoyl-[acyl-carrier protein] → Dodecanoyl-ACP (n-C12:0ACP) + NAD+ | cytosol | 2.3.1.- | WP_068272215.1 or WP_068273943.1 | -
3OAS140: 3-oxoacyl-[acyl-carrier-protein] synthase (n-C14:0) | Dodecanoyl-ACP (n-C12:0ACP) + H+ + Malonyl-[acyl-carrier protein] → 3-Oxotetradecanoyl-[acyl-carrier protein] + Acyl carrier protein + CO2 | cytosol | 2.3.1.86 | WP_068276196.1 | -
3OAR140: 3-oxoacyl-[acyl-carrier-protein] reductase (n-C14:0) | 3-Oxotetradecanoyl-[acyl-carrier protein] + H+ + NADPH ⇌ (R)-3-Hydroxytetradecanoyl-[acyl-carrier protein] + NADP+ | cytosol | 2.3.1.86 | WP_068268959.1 or WP_068269315.1 or WP_068271250.1 or WP_068273756.1 or WP_068278810.1 or WP_084435840.1 | -
3HAD140: 3-hydroxyacyl-[acyl-carrier-protein] dehydratase (n-C14:0) | (R)-3-Hydroxytetradecanoyl-[acyl-carrier protein] → H2O + Trans-Tetradec-2-enoyl-[acyl-carrier protein] | cytosol | 4.2.1.59 | - | -
EAR140x: Enoyl-[acyl-carrier-protein] reductase (NADH) (n-C14:0) | H+ + NADH + Trans-Tetradec-2-enoyl-[acyl-carrier protein] → Myristoyl-ACP (n-C14:0ACP) + NAD+ | cytosol | 2.3.1.- | WP_068272215.1 or WP_068273943.1 | -
3OAS160: 3-oxoacyl-[acyl-carrier-protein] synthase (n-C16:0) | H+ + Malonyl-[acyl-carrier protein] + Myristoyl-ACP (n-C14:0ACP) → 3-Oxohexadecanoyl-[acyl-carrier protein] + Acyl carrier protein + CO2 | cytosol | 2.3.1.86 | WP_068276196.1 | -
3OAR160: 3-oxoacyl-[acyl-carrier-protein] reductase (n-C16:0) | 3-Oxohexadecanoyl-[acyl-carrier protein] + H+ + NADPH ⇌ R-3-hydroxypalmitoyl-[acyl-carrier protein] + NADP+ | cytosol | 2.3.1.86 | WP_068268959.1 or WP_068269315.1 or WP_068271250.1 or WP_068273756.1 or WP_068278810.1 or WP_084435840.1 | -
3HAD160: 3-hydroxyacyl-[acyl-carrier-protein] dehydratase (n-C16:0) | R-3-hydroxypalmitoyl-[acyl-carrier protein] → H2O + Trans-Hexadec-2-enoyl-[acyl-carrier protein] | cytosol | 4.2.1.59 | - | -
EAR160x: Enoyl-[acyl-carrier-protein] reductase (NADH) (n-C16:0) | H+ + NADH + Trans-Hexadec-2-enoyl-[acyl-carrier protein] → NAD+ + Palmitoyl-ACP (n-C16:0ACP) | cytosol | 1.3.1.9 | WP_068272215.1 or WP_068273943.1 | -
3OAS180: 3-oxoacyl-[acyl-carrier-protein] synthase (n-C18:0) | H+ + Malonyl-[acyl-carrier protein] + Palmitoyl-ACP (n-C16:0ACP) → 3-Oxooctadecanoyl-[acyl-carrier protein] + Acyl carrier protein + CO2 | cytosol | 2.3.1.41 | WP_068276196.1 | -
3OAR180: 3-oxoacyl-[acyl-carrier-protein] reductase (n-C18:0) | 3-Oxooctadecanoyl-[acyl-carrier protein] + H+ + NADPH ⇌ (R)-3-Hydroxyoctadecanoyl-[acyl-carrier protein] + NADP+ | cytosol | 1.1.1.100 | WP_068268959.1 or WP_068269315.1 or WP_068271250.1 or WP_068273756.1 or WP_068278810.1 or WP_084435840.1 | -
3HAD180: 3-hydroxyacyl-[acyl-carrier-protein] dehydratase (n-C18:0) | (R)-3-Hydroxyoctadecanoyl-[acyl-carrier protein] → H2O + Trans-octadec-2-enoyl-[acyl-carrier protein] | cytosol | 4.2.1.61 | - | -
EAR180x: Enoyl-[acyl-carrier-protein] reductase (NADH) (n-C18:0) | H+ + NADH + Trans-octadec-2-enoyl-[acyl-carrier protein] → NAD+ + Octadecanoyl-ACP (n-C18:0ACP) | cytosol | 1.3.1.9 | WP_068272215.1 or WP_068273943.1 | -
EAR180y: Enoyl-[acyl-carrier-protein] reductase (NADPH) (n-C18:0) | H+ + NADPH + Trans-octadec-2-enoyl-[acyl-carrier protein] → NADP+ + Octadecanoyl-ACP (n-C18:0ACP) | cytosol | 1.3.1.10 | WP_068272215.1 | -
AACPS1: Acyl-[acyl-carrier-protein] synthetase (n-C14:0) | Acyl carrier protein + ATP + Tetradecanoate (n-C14:0) → AMP + Myristoyl-ACP (n-C14:0ACP) + Diphosphate | cytosol | 6.2.1.20 | WP_068274553.1 | -
AACPS2: Acyl-[acyl-carrier-protein] synthetase  (n-C14:1) | Acyl carrier protein + ATP + Tetradecenoate (n-C14:1) → AMP + Diphosphate + Cis-tetradec-7-enoyl-[acyl-carrier protein] (n-C14:1) | cytosol | 6.2.1.20 | WP_068274553.1 | -
3OAS161: 3-oxoacyl-[acyl-carrier-protein] synthase (n-C16:1) | H+ + Malonyl-[acyl-carrier protein] + Cis-tetradec-7-enoyl-[acyl-carrier protein] (n-C14:1) → 3-oxo-cis-palm-9-eoyl-[acyl-carrier protein] + Acyl carrier protein + CO2 | cytosol | 2.3.1.41 | WP_068276196.1 | -
3OAR161: 3-oxoacyl-[acyl-carrier-protein] reductase (n-C16:1) | 3-oxo-cis-palm-9-eoyl-[acyl-carrier protein] + H+ + NADPH → (R)-3-hydroxy-cis-palm-9-eoyl-[acyl-carrier protein] + NADP+ | cytosol | 1.1.1.100 | WP_068268959.1 or WP_068269315.1 or WP_068271250.1 or WP_068273756.1 or WP_068278810.1 or WP_084435840.1 | -
3HAD161: 3-hydroxyacyl-[acyl-carrier-protein] dehydratase (n-C16:1) | (R)-3-hydroxy-cis-palm-9-eoyl-[acyl-carrier protein] → H2O + Trans-3-cis-9-palmitoleoyl-[acyl-carrier protein] | cytosol | 4.2.1.61 | - | -
EAR161x: Enoyl-[acyl-carrier-protein] reductase (NADH) (n-C16:1) | H+ + NADH + Trans-3-cis-9-palmitoleoyl-[acyl-carrier protein] → Cis-hexadec-9-enoyl-[acyl-carrier protein] (n-C16:1) + NAD+ | cytosol | 1.3.1.9 | WP_068272215.1 or WP_068273943.1 | -
3OAS181: 3-oxoacyl-[acyl-carrier-protein] synthase (n-C18:1) | H+ + Cis-hexadec-9-enoyl-[acyl-carrier protein] (n-C16:1) + Malonyl-[acyl-carrier protein] → 3-oxo-cis-vacc-11-enoyl-[acyl-carrier protein] + Acyl carrier protein + CO2 | cytosol | 2.3.1.179 | WP_068276196.1 | -
3OAR181: 3-oxoacyl-[acyl-carrier-protein] reductase (n-C18:1) | 3-oxo-cis-vacc-11-enoyl-[acyl-carrier protein] + H+ + NADPH → (R)-3-hydroxy-cis-vacc-11-enoyl-[acyl-carrier protein] + NADP+ | cytosol | 1.1.1.100 | WP_068268959.1 or WP_068269315.1 or WP_068271250.1 or WP_068273756.1 or WP_068278810.1 or WP_084435840.1 | -
3HAD181: 3-hydroxyacyl-[acyl-carrier-protein] dehydratase (n-C18:1) | (R)-3-hydroxy-cis-vacc-11-enoyl-[acyl-carrier protein] → H2O + Trans-3-cis-11-vacceoyl-[acyl-carrier protein] | cytosol | 4.2.1.61 | - | -
EAR181x: Enoyl-[acyl-carrier-protein] reductase (NADH) (n-C18:1) | H+ + NADH + Trans-3-cis-11-vacceoyl-[acyl-carrier protein] → NAD+ + Cis-octadec-11-enoyl-[acyl-carrier protein] (n-C18:1) | cytosol | 1.3.1.9 | WP_068272215.1 or WP_068273943.1 | -
EAR181y: Enoyl-[acyl-carrier-protein] reductase (NADPH) (n-C18:1) | H+ + NADPH + Trans-3-cis-11-vacceoyl-[acyl-carrier protein] → NADP+ + Cis-octadec-11-enoyl-[acyl-carrier protein] (n-C18:1) | cytosol | 1.3.1.10 | WP_068272215.1 | -
AACPS3: Acyl-[acyl-carrier-protein] synthetase  (n-C16:0) | Acyl carrier protein + ATP + Hexadecanoate (n-C16:0) → AMP + Palmitoyl-ACP (n-C16:0ACP) + Diphosphate | cytosol | 6.2.1.20 | WP_068274553.1 | -
AACPS4: Acyl-[acyl-carrier-protein] synthetase  (n-C16:1) | Acyl carrier protein + ATP + Hexadecenoate (n-C16:1) → AMP + Cis-hexadec-9-enoyl-[acyl-carrier protein] (n-C16:1) + Diphosphate | cytosol | - | WP_068274553.1 | -
AACPS5: Acyl-[acyl-carrier-protein] synthetase  (n-C18:1) | Acyl carrier protein + ATP + Octadecenoate (n-C18:1) → AMP + Cis-octadec-11-enoyl-[acyl-carrier protein] (n-C18:1) + Diphosphate | cytosol | - | WP_068274553.1 | -
AACPS6: Acyl-[acyl-carrier-protein] synthetase  (n-C18:0) | Acyl carrier protein + ATP + Octadecanoate (n-C18:0) → AMP + Octadecanoyl-ACP (n-C18:0ACP) + Diphosphate | cytosol | 6.2.1.20 | WP_068274553.1 | -
AACPS7: Acyl-[acyl-carrier-protein] synthetase  (n-C12:0) | Acyl carrier protein + ATP + Dodecanoate (n-C12:0) → AMP + Dodecanoyl-ACP (n-C12:0ACP) + Diphosphate | cytosol | 6.2.1. | WP_068274553.1 | -
AACPS8: Acyl-[acyl-carrier-protein] synthetase  (n-C10:0) | Acyl carrier protein + ATP + Decanoate (n-C10:0) → AMP + Decanoyl-ACP (n-C10:0ACP) + Diphosphate | cytosol | 6.2.1.20 | WP_068274553.1 | -
AACPS9: Acyl-[acyl-carrier-protein] synthetase  (n-C8:0) | Acyl carrier protein + ATP + Octanoate (n-C8:0) → AMP + Octanoyl-ACP (n-C8:0ACP) + Diphosphate | cytosol | 6.2.1. | WP_068274553.1 | -
EAR161y: Enoyl-[acyl-carrier-protein] reductase (NADPH) (n-C16:1) | H+ + NADPH + Trans-3-cis-9-palmitoleoyl-[acyl-carrier protein] → Cis-hexadec-9-enoyl-[acyl-carrier protein] (n-C16:1) + NADP+ | cytosol | 1.3.1.10 | WP_068272215.1 | -
EAR160y: Enoyl-[acyl-carrier-protein] reductase (NADPH) (n-C16:0) | H+ + NADPH + Trans-Hexadec-2-enoyl-[acyl-carrier protein] → NADP+ + Palmitoyl-ACP (n-C16:0ACP) | cytosol | 1.3.1.10 | WP_068272215.1 | -
EAR140y: Enoyl-[acyl-carrier-protein] reductase (NADPH) (n-C14:0) | H+ + NADPH + Trans-Tetradec-2-enoyl-[acyl-carrier protein] → Myristoyl-ACP (n-C14:0ACP) + NADP+ | cytosol | 2.3.1.86 | WP_068272215.1 | -
EAR120y: Enoyl-[acyl-carrier-protein] reductase (NADPH) (n-C12:0) | H+ + NADPH + Trans-Dodec-2-enoyl-[acyl-carrier protein] → Dodecanoyl-ACP (n-C12:0ACP) + NADP+ | cytosol | 2.3.1.86 | WP_068272215.1 | -
EAR100y: Enoyl-[acyl-carrier-protein] reductase (NADPH) (n-C10:0) | H+ + NADPH + Trans-Dec-2-enoyl-[acyl-carrier protein] → Decanoyl-ACP (n-C10:0ACP) + NADP+ | cytosol | 2.3.1.86 | WP_068272215.1 | -
T2DECAI: Trans-2-decenoyl-ACP isomerase | Trans-Dec-2-enoyl-[acyl-carrier protein] ⇌ Cis-dec-3-enoyl-[acyl-carrier protein] (n-C10:1) | cytosol | - | - | -
3OAS121: 3-oxoacyl-[acyl-carrier-protein] synthase (n-C12:1) | Cis-dec-3-enoyl-[acyl-carrier protein] (n-C10:1) + H+ + Malonyl-[acyl-carrier protein] → 3-oxo-cis-dodec-5-enoyl-[acyl-carrier protein] + Acyl carrier protein + CO2 | cytosol | 2.3.1.41 | WP_068276196.1 | -
3OAR121: 3-oxoacyl-[acyl-carrier-protein] reductase (n-C12:1) | 3-oxo-cis-dodec-5-enoyl-[acyl-carrier protein] + H+ + NADPH → (R)-3-hydroxy-cis-dodec-5-enoyl-[acyl-carrier protein] + NADP+ | cytosol | 1.1.1.100 | WP_068268959.1 or WP_068269315.1 or WP_068271250.1 or WP_068273756.1 or WP_068278810.1 or WP_084435840.1 | -
3HAD121: 3-hydroxyacyl-[acyl-carrier-protein] dehydratase (n-C12:1) | (R)-3-hydroxy-cis-dodec-5-enoyl-[acyl-carrier protein] → H2O + Trans-3-cis-5-dodecenoyl-[acyl-carrier protein] | cytosol | 4.2.1.61 | - | -
EAR121x: Enoyl-[acyl-carrier-protein] reductase (NADH) (n-C12:1) | H+ + NADH + Trans-3-cis-5-dodecenoyl-[acyl-carrier protein] → Cis-dodec-5-enoyl-[acyl-carrier protein] (n-C12:1) + NAD+ | cytosol | 1.3.1.9 | WP_068272215.1 or WP_068273943.1 | -
3OAS141: 3-oxoacyl-[acyl-carrier-protein] synthase (n-C14:1) | Cis-dodec-5-enoyl-[acyl-carrier protein] (n-C12:1) + H+ + Malonyl-[acyl-carrier protein] → 3-oxo-cis-myristol-7-eoyl-[acyl-carrier protein] + Acyl carrier protein + CO2 | cytosol | 2.3.1.41 | WP_068276196.1 | -
3OAR141: 3-oxoacyl-[acyl-carrier-protein] reductase (n-C14:1) | 3-oxo-cis-myristol-7-eoyl-[acyl-carrier protein] + H+ + NADPH → (R)-3-hydroxy-cis-myristol-7-eoyl-[acyl-carrier protein] + NADP+ | cytosol | 1.1.1.100 | WP_068268959.1 or WP_068269315.1 or WP_068271250.1 or WP_068273756.1 or WP_068278810.1 or WP_084435840.1 | -
3HAD141: 3-hydroxyacyl-[acyl-carrier-protein] dehydratase (n-C14:1) | (R)-3-hydroxy-cis-myristol-7-eoyl-[acyl-carrier protein] → H2O + Trans-3-cis-7-myristoleoyl-[acyl-carrier protein] | cytosol | 4.2.1.61 | - | -
EAR141x: Enoyl-[acyl-carrier-protein] reductase (NADH) (n-C14:1) | H+ + NADH + Trans-3-cis-7-myristoleoyl-[acyl-carrier protein] → NAD+ + Cis-tetradec-7-enoyl-[acyl-carrier protein] (n-C14:1) | cytosol | 1.3.1.9 | WP_068272215.1 or WP_068273943.1 | -
EAR141y: Enoyl-[acyl-carrier-protein] reductase (NADPH) (n-C14:1) | H+ + NADPH + Trans-3-cis-7-myristoleoyl-[acyl-carrier protein] → NADP+ + Cis-tetradec-7-enoyl-[acyl-carrier protein] (n-C14:1) | cytosol | 1.3.1.10 | WP_068272215.1 | -
EAR121y: Enoyl-[acyl-carrier-protein] reductase (NADPH) (n-C12:1) | H+ + NADPH + Trans-3-cis-5-dodecenoyl-[acyl-carrier protein] → Cis-dodec-5-enoyl-[acyl-carrier protein] (n-C12:1) + NADP+ | cytosol | 1.3.1.10 | WP_068272215.1 | -
EAR80y: Enoyl-[acyl-carrier-protein] reductase (NADPH) (n-C8:0) | H+ + NADPH + Trans-Oct-2-enoyl-[acyl-carrier protein] → NADP+ + Octanoyl-ACP (n-C8:0ACP) | cytosol | 2.3.1.86 | WP_068272215.1 | -
EAR60y: Enoyl-[acyl-carrier-protein] reductase (NADPH) (n-C6:0) | H+ + NADPH + Trans-Hex-2-enoyl-[acyl-carrier protein] → Hexanoyl-ACP (n-C6:0ACP) + NADP+ | cytosol | 2.3.1.86 | WP_068272215.1 | -
EAR40y: Enoyl-[acyl-carrier-protein] reductase (NADPH) (n-C4:0) | But-2-enoyl-[acyl-carrier protein] + H+ + NADPH → Butyryl-ACP (n-C4:0ACP) + NADP+ | cytosol | 2.3.1.86 | WP_068272215.1 | -
ALAALAr: D-alanine-D-alanine ligase (reversible) | 2 D-Alanine + ATP ⇌ ADP + D-Alanyl-D-alanine + H+ + Phosphate | cytosol | 6.3.2.4 | WP_068269800.1 | -
UGMDDS: UDP-N-acetylmuramoyl-L-alanyl-D-glutamyl-meso-2,6-diaminopimeloyl-D-alanyl-D-alanine synthetase | D-Alanyl-D-alanine + ATP + UDP-N-acetylmuramoyl-L-alanyl-D-gamma-glutamyl-meso-2,6-diaminopimelate → ADP + H+ + Phosphate + UDP-N-acetylmuramoyl-L-alanyl-D-glutamyl-meso-2,6-diaminopimeloyl-D-alanyl-D-alanine | cytosol | 6.3.2.10 | WP_068278209.1 | -
PAPPT3: Phospho-N-acetylmuramoyl-pentapeptide-transferase (meso-2,6-diaminopimelate) | Undecaprenyl phosphate + UDP-N-acetylmuramoyl-L-alanyl-D-glutamyl-meso-2,6-diaminopimeloyl-D-alanyl-D-alanine → Undecaprenyl-diphospho-N-acetylmuramoyl-L-alanyl-D-glutamyl-meso-2,6-diaminopimeloyl-D-alanyl-D-alanine + UMP | cytosol | 2.7.8.13 | WP_068278210.1 | -
UAGPT3: UDP-N-acetylglucosamine-N-acetylmuramyl-(pentapeptide)pyrophosphoryl-undecaprenol N-acetylglucosamine transferase | UDP-N-acetyl-D-glucosamine + Undecaprenyl-diphospho-N-acetylmuramoyl-L-alanyl-D-glutamyl-meso-2,6-diaminopimeloyl-D-alanyl-D-alanine → H+ + Undecaprenyl-diphospho-N-acetylmuramoyl-(N-acetylglucosamine)-L-ala-D-glu-meso-2,6-diaminopimeloyl-D-ala-D-ala + UDP | cytosol | 2.4.1.227 | WP_068278213.1 | -
UAAGMDt: PBP substrate translocator | Undecaprenyl-diphospho-N-acetylmuramoyl-(N-acetylglucosamine)-L-ala-D-glu-meso-2,6-diaminopimeloyl-D-ala-D-ala [cytosol] ⇌ Undecaprenyl-diphospho-N-acetylmuramoyl-(N-acetylglucosamine)-L-ala-D-glu-meso-2,6-diaminopimeloyl-D-ala-D-ala [extracellular space] | several | - | WP_068276924.1 | -
ETHAAL: Ethanolamine ammonia-lyase | Ethanolamine → Acetaldehyde + Ammonium | cytosol | 4.3.1.7 | WP_068270251.1 and WP_068270254.1 | -
FACOAL100t2pp: Fatty-acid-CoA ligase (decanoate transport via vectoral Co-A coupling) | ATP [cytosol] + CoA [cytosol] + Decanoate (n-C10:0) [periplasm] + H+ [periplasm] → AMP [cytosol] + Decanoyl-CoA (n-C10:0CoA) [cytosol] + H+ [cytosol] + Diphosphate [cytosol] | several | - | WP_068268919.1 or WP_068269074.1 or WP_068271959.1 or WP_068273659.1 or WP_068275411.1 or WP_068276358.1 or WP_068276679.1 or WP_068276981.1 or WP_068277300.1 or WP_068278834.1 or WP_068279072.1 or WP_068279103.1 or WP_084436125.1 | -
FACOAE100: Fatty-acid-CoA thioesterase (decanoate) | Decanoyl-CoA (n-C10:0CoA) + H2O → CoA + Decanoate (n-C10:0) + H+ | cytosol | 3.1.2.2 | WP_084436863.1 | -
FACOAL120t2pp: Fatty-acid-CoA ligase (dodecanoate transport via vectoral Co-A coupling) | ATP [cytosol] + CoA [cytosol] + Dodecanoate (n-C12:0) [periplasm] + H+ [periplasm] → AMP [cytosol] + Dodecanoyl-CoA (n-C12:0CoA) [cytosol] + H+ [cytosol] + Diphosphate [cytosol] | several | - | WP_068268919.1 or WP_068269074.1 or WP_068271959.1 or WP_068273659.1 or WP_068275411.1 or WP_068276358.1 or WP_068276679.1 or WP_068276981.1 or WP_068277300.1 or WP_068278834.1 or WP_068279072.1 or WP_068279103.1 or WP_084436125.1 | -
FACOAE120: Fatty-acid-CoA thioesterase (dodecanoate) | Dodecanoyl-CoA (n-C12:0CoA) + H2O → CoA + Dodecanoate (n-C12:0) + H+ | cytosol | 3.1.2.2 | WP_084436863.1 | -
FACOAL140t2pp: Fatty-acid-CoA ligase (tetradecanoate transport via vectoral Co-A coupling) | ATP [cytosol] + CoA [cytosol] + H+ [periplasm] + Tetradecanoate (n-C14:0) [periplasm] → AMP [cytosol] + H+ [cytosol] + Diphosphate [cytosol] + Tetradecanoyl-CoA (n-C14:0CoA) [cytosol] | several | - | WP_068268919.1 or WP_068269074.1 or WP_068271959.1 or WP_068273659.1 or WP_068275411.1 or WP_068276358.1 or WP_068276679.1 or WP_068276981.1 or WP_068277300.1 or WP_068278834.1 or WP_068279072.1 or WP_068279103.1 or WP_084436125.1 | -
FACOAE140: Fatty-acid-CoA thioesterase (tetradecanoate) | H2O + Tetradecanoyl-CoA (n-C14:0CoA) → CoA + H+ + Tetradecanoate (n-C14:0) | cytosol | 3.1.2.2 | WP_068269188.1 or WP_084436863.1 | -
FACOAL141t2pp: Fatty-acid-CoA ligase (tetradecenoate transport via vectoral Co-A coupling) | ATP [cytosol] + CoA [cytosol] + H+ [periplasm] + Tetradecenoate (n-C14:1) [periplasm] → AMP [cytosol] + H+ [cytosol] + Diphosphate [cytosol] + Tetradecenoyl-CoA (n-C14:1CoA) [cytosol] | several | - | WP_068268919.1 or WP_068271959.1 or WP_068273659.1 or WP_068275411.1 or WP_068276679.1 or WP_068277300.1 or WP_068278834.1 or WP_068279072.1 or WP_068279103.1 or WP_084436125.1 | -
FACOAE141: Fatty-acid-CoA thioesterase (tetradecenoate) | H2O + Tetradecenoyl-CoA (n-C14:1CoA) → CoA + H+ + Tetradecenoate (n-C14:1) | cytosol | - | WP_084436863.1 | -
FACOAL160t2pp: Fatty-acid-CoA ligase (hexadecanoate transport via vectoral Co-A coupling) | ATP [cytosol] + CoA [cytosol] + H+ [periplasm] + Hexadecanoate (n-C16:0) [periplasm] → AMP [cytosol] + H+ [cytosol] + Palmitoyl-CoA (n-C16:0CoA) [cytosol] + Diphosphate [cytosol] | several | - | WP_068268919.1 or WP_068269074.1 or WP_068271959.1 or WP_068273659.1 or WP_068275411.1 or WP_068276358.1 or WP_068276679.1 or WP_068276981.1 or WP_068277300.1 or WP_068278834.1 or WP_068279072.1 or WP_068279103.1 or WP_084436125.1 | -
FACOAE160: Fatty-acid-CoA thioesterase (hexadecanoate) | H2O + Palmitoyl-CoA (n-C16:0CoA) → CoA + H+ + Hexadecanoate (n-C16:0) | cytosol | 3.1.2.22 | WP_068269188.1 or WP_084436863.1 | -
FACOAL161t2pp: Fatty-acid-CoA ligase (hexadecenoate transport via vectoral Co-A coupling) | ATP [cytosol] + CoA [cytosol] + H+ [periplasm] + Hexadecenoate (n-C16:1) [periplasm] → AMP [cytosol] + H+ [cytosol] + Hexadecenoyl-CoA (n-C16:1CoA) [cytosol] + Diphosphate [cytosol] | several | - | WP_068268919.1 or WP_068271959.1 or WP_068273659.1 or WP_068275411.1 or WP_068276679.1 or WP_068277300.1 or WP_068278834.1 or WP_068279072.1 or WP_068279103.1 or WP_084436125.1 | -
FACOAE161: Fatty-acid-CoA thioesterase (hexadecenoate) | H2O + Hexadecenoyl-CoA (n-C16:1CoA) → CoA + H+ + Hexadecenoate (n-C16:1) | cytosol | - | WP_084436863.1 | -
FACOAL180t2pp: Fatty-acid-CoA ligase (octadecanoate transport via vectoral Co-A coupling) | ATP [cytosol] + CoA [cytosol] + H+ [periplasm] + Octadecanoate (n-C18:0) [periplasm] → AMP [cytosol] + H+ [cytosol] + Diphosphate [cytosol] + Stearoyl-CoA (n-C18:0CoA) [cytosol] | several | - | WP_068268919.1 or WP_068271959.1 or WP_068273659.1 or WP_068275411.1 or WP_068276679.1 or WP_068277300.1 or WP_068278834.1 or WP_068279072.1 or WP_068279103.1 or WP_084436125.1 | -
FACOAE180: Fatty-acid-CoA thioesterase (octadecanoate) | H2O + Stearoyl-CoA (n-C18:0CoA) → CoA + H+ + Octadecanoate (n-C18:0) | cytosol | 3.1.2.2 | WP_068269188.1 or WP_084436863.1 | -
FACOAL181t2pp: Fatty-acid-CoA ligase (octadecenoate transport via vectoral Co-A coupling) | ATP [cytosol] + CoA [cytosol] + H+ [periplasm] + Octadecenoate (n-C18:1) [periplasm] → AMP [cytosol] + H+ [cytosol] + Octadecenoyl-CoA (n-C18:1CoA) [cytosol] + Diphosphate [cytosol] | several | - | WP_068268919.1 or WP_068271959.1 or WP_068273659.1 or WP_068275411.1 or WP_068276679.1 or WP_068277300.1 or WP_068278834.1 or WP_068279072.1 or WP_068279103.1 or WP_084436125.1 | -
FACOAE181: Fatty-acid-CoA thioesterase (octadecenoate) | H2O + Octadecenoyl-CoA (n-C18:1CoA) → CoA + H+ + Octadecenoate (n-C18:1) | cytosol | - | WP_084436863.1 | -
FACOAL60t2pp: Fatty-acid-CoA ligase (hexanoate transport via vectoral Co-A coupling) | ATP [cytosol] + CoA [cytosol] + H+ [periplasm] + Hexanoate (n-C6:0) [periplasm] → AMP [cytosol] + H+ [cytosol] + Hexanoyl-CoA (n-C6:0CoA) [cytosol] + Diphosphate [cytosol] | several | - | WP_068268919.1 or WP_068269074.1 or WP_068271959.1 or WP_068273659.1 or WP_068275411.1 or WP_068276358.1 or WP_068276679.1 or WP_068276981.1 or WP_068277300.1 or WP_068278834.1 or WP_068279072.1 or WP_068279103.1 or WP_084436125.1 | -
FACOAE60: Fatty-acid-CoA thioesterase (hexanoate) | H2O + Hexanoyl-CoA (n-C6:0CoA) → CoA + H+ + Hexanoate (n-C6:0) | cytosol | - | WP_084436863.1 | -
FACOAL80t2pp: Fatty-acid-CoA ligase (octanoate transport via vectoral Co-A coupling) | ATP [cytosol] + CoA [cytosol] + H+ [periplasm] + Octanoate (n-C8:0) [periplasm] → AMP [cytosol] + H+ [cytosol] + Octanoyl-CoA (n-C8:0CoA) [cytosol] + Diphosphate [cytosol] | several | - | WP_068268919.1 or WP_068269074.1 or WP_068271959.1 or WP_068273659.1 or WP_068275411.1 or WP_068276358.1 or WP_068276679.1 or WP_068276981.1 or WP_068277300.1 or WP_068278834.1 or WP_068279072.1 or WP_068279103.1 or WP_084436125.1 | -
FACOAE80: Fatty-acid-CoA thioesterase (octanoate) | H2O + Octanoyl-CoA (n-C8:0CoA) → CoA + H+ + Octanoate (n-C8:0) | cytosol | - | WP_084436863.1 | -
G1PACT: Glucosamine-1-phosphate N-acetyltransferase | Acetyl-CoA + D-Glucosamine 1-phosphate → N-Acetyl-D-glucosamine 1-phosphate + CoA + H+ | cytosol | 2.3.1.157 | WP_084436102.1 | -
UAGDP: UDP-N-acetylglucosamine diphosphorylase | N-Acetyl-D-glucosamine 1-phosphate + H+ + UTP → Diphosphate + UDP-N-acetyl-D-glucosamine | cytosol | 2.7.7.23 | WP_084436102.1 | -
UAGCVT: UDP-N-acetylglucosamine 1-carboxyvinyltransferase | Phosphoenolpyruvate + UDP-N-acetyl-D-glucosamine → Phosphate + UDP-N-acetyl-3-O-(1-carboxyvinyl)-D-glucosamine | cytosol | 2.5.1.7 | WP_068278967.1 | -
UAPGR: UDP-N-acetylenolpyruvoylglucosamine reductase | H+ + NADPH + UDP-N-acetyl-3-O-(1-carboxyvinyl)-D-glucosamine → NADP+ + UDP-N-acetylmuramate | cytosol | 1.3.1.98 | WP_084436656.1 | -
UAMAS: UDP-N-acetylmuramoyl-L-alanine synthetase | L-Alanine + ATP + UDP-N-acetylmuramate → ADP + H+ + Phosphate + UDP-N-acetylmuramoyl-L-alanine | cytosol | 6.3.2.8 | WP_068278255.1 | -
UAMAGS: UDP-N-acetylmuramoyl-L-alanyl-D-glutamate synthetase | ATP + D-Glutamate + UDP-N-acetylmuramoyl-L-alanine → ADP + H+ + Phosphate + UDP-N-acetylmuramoyl-L-alanyl-D-glutamate | cytosol | 6.3.2.9 | WP_084436616.1 | -
UAAGDS: UDP-N-acetylmuramoyl-L-alanyl-D-glutamyl-meso-2,6-diaminopimelate synthetase | Meso-2,6-Diaminoheptanedioate + ATP + UDP-N-acetylmuramoyl-L-alanyl-D-glutamate → ADP + H+ + Phosphate + UDP-N-acetylmuramoyl-L-alanyl-D-gamma-glutamyl-meso-2,6-diaminopimelate | cytosol | 6.3.2.13 | WP_068271815.1 or WP_068278207.1 | -
G1PCTYT: Alpha-D-glucose cytidylyltransferase | CTP + D-Glucose 1-phosphate + H+ ⇌ Diphosphate + CDP-glucose | cytosol | 2.7.7.33 | WP_068279983.1 | -
CDPGLC46DH: CDP glucose 4 6 dehydratase | CDP-glucose → H2O + CDP-4-dehydro-6-deoxy-D-glucose | cytosol | 4.2.1.45 | - | -
CDP4D6DGLCRx: CDP 4 dehydro 6 deoxyglucose reductase | H+ + NADH + CDP-4-dehydro-6-deoxy-D-glucose → H2O + NAD+ + CDP-4-dehydro-3-6-dideoxy-D-glucose | cytosol | - | - | -
CDPABEQS: CDP abequose synthase | H+ + NADH + CDP-4-dehydro-3-6-dideoxy-D-glucose → NAD+ + CDP-abequose | cytosol | - | - | -
G1PTT: Glucose-1-phosphate thymidylyltransferase | DTTP + D-Glucose 1-phosphate + H+ → DTDPglucose + Diphosphate | cytosol | 2.7.7.24 | WP_068274471.1 | -
TDPGDH: DTDPglucose 4,6-dehydratase | DTDPglucose → DTDP-4-dehydro-6-deoxy-D-glucose + H2O | cytosol | 4.2.1.46 | WP_068274488.1 or WP_084435915.1 or WP_084436164.1 | -
TDPDRE: DTDP-4-dehydrorhamnose 3,5-epimerase | DTDP-4-dehydro-6-deoxy-D-glucose → DTDP-4-dehydro-6-deoxy-L-mannose | cytosol | 5.1.3.13 | WP_068269760.1 or WP_068272607.1 | -
TDPDRR: DTDP-4-dehydrorhamnose reductase | DTDP-4-dehydro-6-deoxy-L-mannose + H+ + NADPH → DTDP-L-rhamnose + NADP+ | cytosol | 1.1.1.133 | WP_068273239.1 | -
GALUi: UTP-glucose-1-phosphate uridylyltransferase (irreversible) | D-Glucose 1-phosphate + H+ + UTP → Diphosphate + UDPglucose | cytosol | 2.7.7.9 | WP_068277566.1 | -
UDPGD: UDPglucose 6-dehydrogenase | H2O + 2 NAD+ + UDPglucose → 3 H+ + 2 NADH + UDP-D-glucuronate | cytosol | 1.1.1.22 | WP_068275567.1 or WP_068278050.1 | -
GF6PTA: Glutamine-fructose-6-phosphate transaminase | D-Fructose 6-phosphate + L-Glutamine → D-Glucosamine 6-phosphate + L-Glutamate | cytosol | 2.6.1.16 | WP_068272139.1 | -
PGAMT: Phosphoglucosamine mutase | D-Glucosamine 1-phosphate ⇌ D-Glucosamine 6-phosphate | cytosol | 5.4.2.10 | - | -
GLUR: Glutamate racemase | D-Glutamate ⇌ L-Glutamate | cytosol | 5.1.1.3 | WP_084436577.1 | -
MI1PP: Myo-inositol 1-phosphatase | H2O + 1D-myo-Inositol 1-phosphate → Myo-Inositol + Phosphate | cytosol | 3.1.3.25 | WP_068272436.1 or WP_084436480.1 | -
OACT: O-antigen Acetyl-Transferase | Acetyl-CoA + Undecaprenyl diphosphate galactose-rhamnose-mannose-abequose → CoA + Undecaprenyl diphosphate galactose-rhamnose-mannose-abequose-acetyl | cytosol | - | - | -
UDCPDP: Undecaprenyl-diphosphatase | H2O + Undecaprenyl diphosphate → H+ + Phosphate + Undecaprenyl phosphate | cytosol | - | WP_068273489.1 | -
GDPMNP: GDP-mannose phyrophosphatase | GDP-D-mannose + H2O → GMP + 2 H+ + D-Mannose 1-phosphate | cytosol | 3.6.1.21 | - | -
MAN1PT2: Mannose-1-phosphate guanylyltransferase (GDP) | GDP + H+ + D-Mannose 1-phosphate → GDP-D-mannose + Phosphate | cytosol | 2.7.7.22 | WP_068273241.1 | -

Genes: WP_068268959.1, WP_068269315.1, WP_068271250.1, WP_068273756.1, WP_068278810.1, WP_084435840.1, WP_068276196.1, WP_068274553.1, WP_068269800.1, WP_068272215.1, WP_068273943.1, WP_068270251.1, WP_068270254.1, WP_084436863.1, WP_068269188.1, WP_068268919.1, WP_068269074.1, WP_068271959.1, WP_068273659.1, WP_068275411.1, WP_068276358.1, WP_068276679.1, WP_068276981.1, WP_068277300.1, WP_068278834.1, WP_068279072.1, WP_068279103.1, WP_084436125.1, WP_084436102.1, WP_068279983.1, WP_068274471.1, WP_068277566.1, WP_068272139.1, WP_084436577.1, WP_068273241.1, WP_068272436.1, WP_084436480.1, WP_068278210.1, WP_068269760.1, WP_068272607.1, WP_068273239.1, WP_068274488.1, WP_084435915.1, WP_084436164.1, WP_068271815.1, WP_068278207.1, WP_068276924.1, WP_068278967.1, WP_068278213.1, WP_084436616.1, WP_068278255.1, WP_084436656.1, WP_068273489.1, WP_068275567.1, WP_068278050.1, WP_068278209.1